Pyrimidine catabolism in Paenibacillus rubinfantis DSM 101191
Subsystem of AGORA2 Paenibacillus rubinfantis DSM 101191, a genome-scale metabolic model of Paenibacillus rubinfantis DSM 101191, version 2.01. It holds 15 reactions and 10 genes.
Reactions are grouped by the subsystem they have in other AGORA2 strains.

- 2-Deoxy-5-hydroxymethylcytidine-5-diphosphate + ATP ⇌ 2-Deoxy-5-hydroxymethylcytidine-5-triphosphate + ADP in the cytoplasm. ATP:2-deoxy-5-hydroxymethylcytidine-5-diphosphate phosphotransferase, encoded by BN3277_RS13300.
- dUTP + H2O → dUMP + H+ + Diphosphate in the cytoplasm. DUTP Diphosphatase (EC 3.6.1.-, 3.6.1.23, 3.6.1.9), encoded by BN3277_RS18485. Rhea 10251; KEGG R02100; MetaNetX MNXR97822.
- dUMP + H2O → Deoxyuridine + phosphate in the cytoplasm. 5-Nucleotidase (dUMP) (EC 3.1.3.5, 3.1.3.89), encoded by BN3277_RS11470 or BN3277_RS17105. Rhea 29358; KEGG R02102; MetaNetX MNXR102028.
- CMP + H2O → Cytidine + phosphate in the cytoplasm. 5-Nucleotidase (CMP) (EC 3.1.3.5, 3.1.3.91), encoded by BN3277_RS11470 or BN3277_RS17105. Rhea 29370; KEGG R00511; MetaNetX MNXR102034.
- Cytidine + H2O + H+ → Ammonium + Uridine in the cytoplasm. Cytidine Deaminase (EC 3.5.4.5), encoded by BN3277_RS15675. Rhea 16072; KEGG R01878; MetaNetX MNXR97039.
- phosphate + Uridine ⇌ alpha-D-Ribose 1-phosphate + uracil in the cytoplasm. Pyrimidine-Nucleoside Phosphorylase (Uracil) (EC 2.4.2.2, 2.4.2.3), encoded by BN3277_RS13715. Rhea 24391; KEGG R01876; MetaNetX MNXR103377.
- cytosine + alpha-D-Ribose 1-phosphate ⇌ Cytidine + phosphate in the cytoplasm. pyrimidine nucleoside phosphorylase cytosine (EC 2.4.2.2), encoded by BN3277_RS13715. MetaNetX MNXR4547.
- dTMP + H2O → phosphate + Thymidine in the cytoplasm. 5-Nucleotidase (dTMP) (EC 3.1.3.35, 3.1.3.5, 3.1.3.89), encoded by BN3277_RS11470 or BN3277_RS17105. Rhea 11083; KEGG R01569; MetaNetX MNXR102035.
- phosphate + Thymidine ⇌ 2-Deoxy-D-ribose 1-phosphate + Thymine in the cytoplasm. Thymidine Phosphorylase (EC 2.4.2.2, 2.4.2.4), encoded by BN3277_RS13715. KEGG R01570; MetaNetX MNXR104887.
- H2O + P1,P4-Bis(5-uridyl) tetraphosphate; UppppU ⇌ 2 H+ + UMP + UTP in the cytoplasm. P1,P4-Bis(5-nucleosyl)-tetraphosphate nucleotidohydrolase (EC 3.6.1.17), encoded by BN3277_RS15720. MetaNetX MNXR73713.
- H2O + UMP → phosphate + Uridine in the cytoplasm. 5-Nucleotidase (UMP) (EC 3.1.3.5), encoded by BN3277_RS11470 or BN3277_RS17105. Rhea 29362; KEGG R00963; MetaNetX MNXR102032.
- dCMP + H2O + H+ → dUMP + Ammonium in the cytoplasm. dCMP deaminase irreversible, encoded by BN3277_RS15920.
- Deoxycytidine + H2O + H+ → Deoxyuridine + Ammonium in the cytoplasm. Deoxycytidine Deaminase (EC 3.5.4.5), encoded by BN3277_RS15675. Rhea 13436; KEGG R02485; MetaNetX MNXR97207.
- dCMP + H2O → Deoxycytidine + phosphate in the cytoplasm. 5-Nucleotidase (dCMP) (EC 3.1.3.5, 3.1.3.89), encoded by BN3277_RS11470 or BN3277_RS12470 or BN3277_RS17105. Rhea 29366; KEGG R01664; MetaNetX MNXR102033.
- ATP + Deoxycytidine → ADP + dCMP + H+ in the cytoplasm. ATP:Deoxycitidine 5-Phosphotransferase (EC 2.7.1.74), encoded by BN3277_RS08225. MetaNetX MNXR1459.

Genes: BN3277_RS13300, BN3277_RS15675, BN3277_RS15920, BN3277_RS18485, BN3277_RS11470, BN3277_RS17105, BN3277_RS12470, BN3277_RS13715, BN3277_RS15720, BN3277_RS08225